Organism: Rhodococcus maanshanensis. Proteins placed by automatic annotation (unreviewed entries).

Sub-pathway: D-glyceraldehyde 3-phosphate and glycerone phosphate from D-glucose
Step 2 of 4: glucose-6-phosphate isomerase (EC 5.3.1.9). Genes: pgi (SAMN05444583_10739, A0A1H7NIM4)
  alpha-D-glucose 6-phosphate = beta-D-fructose 6-phosphate [RHEA:11816]
Step 3 of 4: 6-phosphofructokinase (EC 2.7.1.11). Genes: pfkA (SAMN05444583_101128, A0A1H7FBL4)
  beta-D-fructose 6-phosphate + ATP = beta-D-fructose 1,6-bisphosphate + ADP + H(+) [RHEA:16109]
Step 4 of 4: fructose-bisphosphate aldolase (EC 4.1.2.13). Genes: SAMN05444583_111108 (A0A1H7RI61)
  beta-D-fructose 1,6-bisphosphate = D-glyceraldehyde 3-phosphate + dihydroxyacetone phosphate [RHEA:14729]

Sub-pathway: D-glyceraldehyde 3-phosphate from glycerone phosphate
Step 1 of 1: triose-phosphate isomerase (EC 5.3.1.1). Genes: tpiA (SAMN05444583_10951, A0A1H7Q6N6)
  D-glyceraldehyde 3-phosphate = dihydroxyacetone phosphate [RHEA:18585]

Sub-pathway: pyruvate from D-glyceraldehyde 3-phosphate
Step 2 of 5: phosphoglycerate kinase (EC 2.7.2.3). Genes: pgk (SAMN05444583_10952, A0A1H7Q6C5)
  (2R)-3-phosphoglycerate + ATP = (2R)-3-phospho-glyceroyl phosphate + ADP [RHEA:14801]
Step 3 of 5: phosphoglycerate mutase (2,3-diphosphoglycerate-dependent) (EC 5.4.2.11); phosphoglycerate mutase (2,3-diphosphoglycerate-independent) (EC 5.4.2.12). Genes: gpmA (SAMN05444583_103118, A0A1H7J9N2)
  (2R)-2-phosphoglycerate = (2R)-3-phosphoglycerate [RHEA:15901]
Step 4 of 5: phosphopyruvate hydratase (EC 4.2.1.11). Genes: eno (SAMN05444583_10692, A0A1H7MP65)
  (2R)-2-phosphoglycerate = phosphoenolpyruvate + H2O [RHEA:10164]
Step 5 of 5: pyruvate kinase (EC 2.7.1.40). Genes: SAMN05444583_11777 (A0A1H7U756)
  pyruvate + ATP = phosphoenolpyruvate + ADP + H(+) [RHEA:18157]

Pathway: glycolysis (carbohydrate degradation) in Rhodococcus maanshanensis.
